Tricarboxylic acid cycle in Aminivibrio pyruvatiphilus

Class: Carbohydrate metabolism. Proteins placed by automatic annotation (unreviewed entries).

Other members. Genes: C8D99_101119 (A0A4R8MG65)
